Purine metabolism - Helicobacter ailurogastricus
KEGG pathway hail00230
Organism: Helicobacter ailurogastricus (Prokaryotes > Bacteria > Campylobacterota > Helicobacter)
Genes are placed on KEGG's reference pathway by orthology. The organism may not use every step.
Class: Metabolism > Nucleotide metabolism

Guanine ribonucleotide biosynthesis, IMP => GDP,GTP (module M00050, complete in this genome)
Step 1: IMP => Xanthosine 5'-phosphate. IMP + NAD+ + H2O <=> Xanthosine 5'-phosphate + NADH + H+ (R01130, EC 1.1.1.205). Catalysed by IMP dehydrogenase: guaB (ASB7_16470).
Step 2: Xanthosine 5'-phosphate => GMP. ATP + Xanthosine 5'-phosphate + Ammonia <=> AMP + Diphosphate + GMP (R01230, EC 6.3.5.2). Catalysed by GMP synthase (glutamine-hydrolysing): guaA (ASB7_12540). Alternatively: ATP + Xanthosine 5'-phosphate + L-Glutamine + H2O <=> AMP + Diphosphate + GMP + L-Glutamate (R01231, EC 6.3.5.2). Catalysed by GMP synthase (glutamine-hydrolysing): guaA.
Step 3: GMP <=> GDP. ATP + GMP <=> ADP + GDP (R00332, EC 2.7.4.8). Catalysed by guanylate kinase: gmk (ASB7_09300).
Step 4: GDP <=> GTP. ATP + GDP <=> ADP + GTP (R00330, EC 2.7.4.6). Catalysed by nucleoside-diphosphate kinase: ndk (ASB7_05930).

Adenine ribonucleotide biosynthesis, IMP => ADP,ATP (module M00049, complete in this genome)
Step 1: IMP => N6-(1,2-Dicarboxyethyl)-AMP. GTP + IMP + L-Aspartate <=> GDP + Orthophosphate + N6-(1,2-Dicarboxyethyl)-AMP (R01135, EC 6.3.4.4). Catalysed by adenylosuccinate synthase: purA (ASB7_11180).
Step 2: N6-(1,2-Dicarboxyethyl)-AMP => AMP. N6-(1,2-Dicarboxyethyl)-AMP <=> Fumarate + AMP (R01083, EC 4.3.2.2). Catalysed by adenylosuccinate lyase: ASB7_01040.
Step 3: AMP <=> ADP. ATP + AMP <=> 2 ADP (R00127, EC 2.7.4.3). Catalysed by adenylate kinase: adk (ASB7_08550).
Step 4: ADP <=> ATP. ATP + NDP <=> ADP + Nucleoside triphosphate (R00331, EC 2.7.4.6). Catalysed by nucleoside-diphosphate kinase: ndk.

Deoxyribonucleotide biosynthesis, ADP/GDP/CDP/UDP => dATP/dGTP/dCTP/dUTP (module M00053, complete in this genome)
Step 1: ADP => dADP. dADP + Thioredoxin disulfide + H2O <=> Thioredoxin + ADP (R02017, EC 1.17.4.1). Catalysed by ribonucleoside-diphosphate reductase alpha chain: nrdA (ASB7_11820); ribonucleoside-diphosphate reductase beta chain: nrdB (ASB7_02630).
Step 2: dADP <=> dATP. ATP + dADP <=> ADP + dATP (R01137, EC 2.7.4.6). Catalysed by nucleoside-diphosphate kinase: ndk.
Step 3: New starting compound: GDP => dGDP. dGDP + Thioredoxin disulfide + H2O <=> GDP + Thioredoxin (R02019, EC 1.17.4.1). Catalysed by ribonucleoside-diphosphate reductase alpha chain: nrdA; ribonucleoside-diphosphate reductase beta chain: nrdB.
Step 4: dGDP <=> dGTP. ATP + dGDP <=> ADP + dGTP (R01857, EC 2.7.4.6). Catalysed by nucleoside-diphosphate kinase: ndk.
Step 5: New starting compound: CDP => dCDP. dCDP + Thioredoxin disulfide + H2O <=> Thioredoxin + CDP (R02024, EC 1.17.4.1). Catalysed by ribonucleoside-diphosphate reductase alpha chain: nrdA; ribonucleoside-diphosphate reductase beta chain: nrdB.
Step 6: dCDP => dCTP. ATP + dCDP <=> ADP + dCTP (R02326, EC 2.7.4.6). Catalysed by nucleoside-diphosphate kinase: ndk.
Step 7: New starting compound: UDP => dUDP. dUDP + Thioredoxin disulfide + H2O <=> Thioredoxin + UDP (R02018, EC 1.17.4.1). Catalysed by ribonucleoside-diphosphate reductase alpha chain: nrdA; ribonucleoside-diphosphate reductase beta chain: nrdB.
Step 8: dUDP => dUTP. ATP + dUDP <=> ADP + dUTP (R02331, EC 2.7.4.6). Catalysed by nucleoside-diphosphate kinase: ndk.

Further reactions
  5-Phosphoribosylamine => 5'-Phosphoribosylglycinamide. ATP + 5-Phosphoribosylamine + Glycine <=> ADP + Orthophosphate + 5'-Phosphoribosylglycinamide (R04144, EC 6.3.4.13). Catalysed by phosphoribosylamine---glycine ligase: purD (ASB7_02670).
  2-(Formamido)-N1-(5'-phosphoribosyl)acetamidine => Aminoimidazole ribotide. ATP + 2-(Formamido)-N1-(5'-phosphoribosyl)acetamidine <=> ADP + Orthophosphate + Aminoimidazole ribotide (R04208, EC 6.3.3.1). Catalysed by phosphoribosylformylglycinamidine cyclo-ligase: purM (ASB7_10760).
  1-(5'-Phosphoribosyl)-5-amino-4-(N-succinocarboxamide)-imidazole <=> 1-(5'-Phosphoribosyl)-5-amino-4-imidazolecarboxamide. 1-(5'-Phosphoribosyl)-5-amino-4-(N-succinocarboxamide)-imidazole <=> Fumarate + 1-(5'-Phosphoribosyl)-5-amino-4-imidazolecarboxamide (R04559, EC 4.3.2.2). Catalysed by adenylosuccinate lyase: ASB7_01040.
  IMP => Inosine. IMP + H2O <=> Inosine + Orthophosphate (R01126, EC 3.1.3.5). Catalysed by 5'/3'-nucleotidase: surE (ASB7_11740).
  AMP => Adenosine. AMP + H2O <=> Adenosine + Orthophosphate (R00183, EC 3.1.3.5). Catalysed by 5'/3'-nucleotidase: surE.
  GMP => Guanosine. GMP + H2O <=> Guanosine + Orthophosphate (R01227, EC 3.1.3.5). Catalysed by 5'/3'-nucleotidase: surE.
  D-Ribose 5-phosphate => 5-Phospho-alpha-D-ribose 1-diphosphate. ATP + D-Ribose 5-phosphate <=> AMP + 5-Phospho-alpha-D-ribose 1-diphosphate (R01049, EC 2.7.6.1). Catalysed by ribose-phosphate pyrophosphokinase: prs (ASB7_11200).
  1-(5'-Phosphoribosyl)-5-amino-4-imidazolecarboxamide <=> 5-Amino-4-imidazolecarboxyamide. 1-(5'-Phosphoribosyl)-5-amino-4-imidazolecarboxamide + Diphosphate <=> 5-Amino-4-imidazolecarboxyamide + 5-Phospho-alpha-D-ribose 1-diphosphate (R04378, EC 2.4.2.7). Catalysed by adenine phosphoribosyltransferase: apt (ASB7_11320).
  dAMP <=> dADP. ATP + dAMP <=> ADP + dADP (R01547, EC 2.7.4.3). Catalysed by adenylate kinase: adk.
  dAMP <=> Deoxyadenosine. dAMP + H2O <=> Deoxyadenosine + Orthophosphate (R02088, EC 3.1.3.5). Catalysed by 5'/3'-nucleotidase: surE.
  AMP <=> Adenine. AMP + Diphosphate <=> Adenine + 5-Phospho-alpha-D-ribose 1-diphosphate (R00190, EC 2.4.2.7). Catalysed by adenine phosphoribosyltransferase: apt.
  Xanthine => Xanthosine 5'-phosphate. Xanthosine 5'-phosphate + Diphosphate <=> Xanthine + 5-Phospho-alpha-D-ribose 1-diphosphate (R02142, EC 2.4.2.22). Catalysed by xanthine phosphoribosyltransferase: ASB7_06960.
  Xanthosine 5'-phosphate => Xanthosine. Xanthosine 5'-phosphate + H2O <=> Xanthosine + Orthophosphate (R02719, EC 3.1.3.5). Catalysed by 5'/3'-nucleotidase: surE.
  Urea => HCO3- + Ammonia. Urea + 2 H2O <=> HCO3- + 2 Ammonia (R13420, EC 3.5.1.5). Catalysed by urease subunit alpha: ureB (ASB7_07240); urease subunit gamma/beta: ureA (ASB7_07260).
  ADP => P1,P4-Bis(5'-adenosyl)tetraphosphate. ADP + ATP <=> Orthophosphate + P1,P4-Bis(5'-adenosyl)tetraphosphate (R00126, EC 2.7.7.53). Catalysed by ATP adenylyltransferase: ASB7_11210.
  GMP => IMP. IMP + Ammonia + NADP+ <=> GMP + NADPH + H+ (R01134, EC 1.7.1.7). Catalysed by GMP reductase: guaC (ASB7_05910).
  Guanine => GMP. GMP + Diphosphate <=> Guanine + 5-Phospho-alpha-D-ribose 1-diphosphate (R01229, EC 2.4.2.22). Catalysed by xanthine phosphoribosyltransferase: ASB7_06960.
  dGMP <=> Deoxyguanosine. dGMP + H2O <=> Deoxyguanosine + Orthophosphate (R01968, EC 3.1.3.5). Catalysed by 5'/3'-nucleotidase: surE.
  dGMP <=> dGDP. ATP + dGMP <=> ADP + dGDP (R02090, EC 2.7.4.8). Catalysed by guanylate kinase: gmk.
  N6-Succino-2-amino-2'-deoxyadenylate => dZMP. N6-Succino-2-amino-2'-deoxyadenylate <=> dZMP + Fumarate (R12851, EC 4.3.2.2). Catalysed by adenylosuccinate lyase: ASB7_01040.
  dZMP => dZDP. dZMP + ATP <=> dZDP + ADP (R12852, EC 2.7.4.8). Catalysed by guanylate kinase: gmk.
  dZDP => dZTP. dZDP + ATP <=> dZTP + ADP (R12853, EC 2.7.4.6). Catalysed by nucleoside-diphosphate kinase: ndk.
  GTP => Guanosine 3'-diphosphate 5'-triphosphate. ATP + GTP <=> AMP + Guanosine 3'-diphosphate 5'-triphosphate (R00429, EC 2.7.6.5). Catalysed by GTP diphosphokinase / guanosine-3',5'-bis(diphosphate) 3'-diphosphatase: ASB7_04870.
  Guanosine 3'-diphosphate 5'-triphosphate <=> Guanosine 3',5'-bis(diphosphate). Guanosine 3'-diphosphate 5'-triphosphate + H2O <=> Guanosine 3',5'-bis(diphosphate) + Orthophosphate (R03409, EC 3.6.1.11, 3.6.1.40). Catalysed by exopolyphosphatase / guanosine-5'-triphosphate,3'-diphosphate pyrophosphatase: ASB7_02780.
  Guanosine 3',5'-bis(diphosphate) <=> GDP. Guanosine 3',5'-bis(diphosphate) + H2O <=> GDP + Diphosphate (R00336, EC 3.1.7.2). Catalysed by GTP diphosphokinase / guanosine-3',5'-bis(diphosphate) 3'-diphosphatase: ASB7_04870.
  IDP <=> ITP. ATP + IDP <=> ADP + ITP (R00722, EC 2.7.4.6). Catalysed by nucleoside-diphosphate kinase: ndk.
  alpha-D-Ribose 1-phosphate <=> D-Ribose 5-phosphate (R01057, EC 5.4.2.2). Catalysed by phosphomannomutase / phosphoglucomutase: algC (ASB7_12630).
  dIDP <=> dITP. ATP + dIDP <=> ADP + dITP (R03530, EC 2.7.4.6). Catalysed by nucleoside-diphosphate kinase: ndk.
  3'-AMP => Adenosine. 3'-AMP + H2O <=> Adenosine + Orthophosphate (R01562, EC 3.1.3.6). Catalysed by 5'/3'-nucleotidase: surE.
  Guanosine 3'-phosphate => Guanosine. Guanosine 3'-phosphate + H2O <=> Guanosine + Orthophosphate (R02148, EC 3.1.3.6). Catalysed by 5'/3'-nucleotidase: surE.
  Adenylyl sulfate => P1,P4-Bis(5'-adenosyl)tetraphosphate. Adenylyl sulfate + ATP <=> Sulfate + P1,P4-Bis(5'-adenosyl)tetraphosphate (R01618, EC 2.7.7.53). Catalysed by ATP adenylyltransferase: ASB7_11210.

Modules complete in this genome
  Adenine ribonucleotide biosynthesis, IMP => ADP,ATP (M00049)
  Guanine ribonucleotide biosynthesis, IMP => GDP,GTP (M00050)
  Deoxyribonucleotide biosynthesis, ADP/GDP/CDP/UDP => dATP/dGTP/dCTP/dUTP (M00053)
  PRPP biosynthesis, ribose-5P => PRPP (M00005)
